Organism: Xanthobacter tagetidis. Proteins placed by automatic annotation (unreviewed entries).

Sub-pathway: (S)-malate from isocitrate
Step 2 of 2: malate synthase (EC 2.3.3.9). Genes: glcB (D9R14_04735, A0A3L7ALD0)
  glyoxylate + acetyl-CoA + H2O = (S)-malate + CoA + H(+) [RHEA:18181]

Pathway: glyoxylate cycle (carbohydrate metabolism) in Xanthobacter tagetidis.
